One subsystem of 16bestgem Scytosiphon promiscuus MALE, a genome-scale metabolic model of Scytosiphon promiscuus: 3 reactions and 17 genes.

- H+ + NADH + (4-hydroxyphenyl)acetaldehyde -> 4-tyrosol + NAD+ in the cytosol. 4-Hydroxyphenylethanol:NAD+ oxidoreductase, encoded by (S_promiscuus_M_contig21_5997_1 and S_promiscuus_M_contig21_5998_1 and S_promiscuus_M_contig49_14229_1 and S_promiscuus_M_contig49_14225_1) or (S_promiscuus_M_contig23_6694_1) or (S_promiscuus_M_contig77_17783_1) or (S_promiscuus_M_contig27_8060_1).
- L-tyrosine + pyruvate <-> L-alanine + 3-(4-hydroxyphenyl)pyruvate in the cytosol. L-tyrosine:pyruvate aminotransferase, encoded by (S_promiscuus_M_contig1_392_1) or (S_promiscuus_M_contig2_5213_1).
- L-tyrosine + 2-oxoglutarate <-> 3-(4-hydroxyphenyl)pyruvate + L-glutamate in the cytosol. L-Tyrosine:2-oxoglutarate aminotransferase, encoded by (S_promiscuus_M_contig27_8023_1) or (S_promiscuus_M_contig25_7269_1) or (S_promiscuus_M_contig13_2189_1) or (S_promiscuus_M_contig34_10656_1 and S_promiscuus_M_contig34_10657_1) or (S_promiscuus_M_contig3_9390_1) or (S_promiscuus_M_contig5_14919_1) or (S_promiscuus_M_contig4_12157_1).

Subsystem: L-tyrosine degradation III